D-ribose degradation in Streptomyces benahoarensis

Class: Carbohydrate metabolism. Proteins placed by automatic annotation (unreviewed entries).

Sub-pathway: D-ribose 5-phosphate from beta-D-ribopyranose
Step 2 of 2: ribokinase (EC 2.7.1.15). Genes: rbsK (FNZ23_24345, A0A553YVJ3)
  D-ribose + ATP = D-ribose 5-phosphate + ADP + H(+) [RHEA:13697]
